Biotin biosynthesis in Hufsiella ginkgonis

Class: Cofactor biosynthesis. Proteins placed by automatic annotation (unreviewed entries).

Sub-pathway: 7,8-diaminononanoate from 8-amino-7-oxononanoate (SAM route)
Step 1 of 1: adenosylmethionine--8-amino-7-oxononanoate transaminase (EC 2.6.1.62). Genes: bioA (GS398_09495, A0A7K1XXH2)
  (8S)-8-amino-7-oxononanoate + S-adenosyl-L-methionine = S-adenosyl-4-methylsulfanyl-2-oxobutanoate + (7R,8S)-7,8-diammoniononanoate [RHEA:16861]

Sub-pathway: biotin from 7,8-diaminononanoate
Step 1 of 2: dethiobiotin synthase (EC 6.3.3.3). Genes: bioD (GS398_09415, A0A7K1XX01)
  (7R,8S)-7,8-diammoniononanoate + CO2 + ATP = (4R,5S)-dethiobiotin + ADP + phosphate + 3 H(+) [RHEA:15805]
  (7R,8S)-8-amino-7-(carboxyamino)nonanoate + ATP = (4R,5S)-dethiobiotin + ADP + phosphate + H(+) [RHEA:63684]
Step 2 of 2: biotin synthase (EC 2.8.1.6). Genes: bioB (GS398_08445, A0A7K1XX82)
  (4R,5S)-dethiobiotin + (sulfur carrier)-SH + 2 reduced [2Fe-2S]-[ferredoxin] + 2 S-adenosyl-L-methionine = (sulfur carrier)-H + biotin + 2 5'-deoxyadenosine + 2 L-methionine + 2 oxidized [2Fe-2S]-[ferredoxin] [RHEA:22060]
